Pathway: Pentose phosphate pathway - Nocardioides sp. JS614
KEGG pathway nca00030
Organism: Nocardioides sp. JS614 (Prokaryotes > Bacteria > Actinomycetota > Nocardioides)
The steps and any description are KEGG's general ones. This genome's genes are matched to them by orthology.
Class: Metabolism > Carbohydrate metabolism

The pentose phosphate pathway is a process of glucose turnover that produces NADPH as reducing equivalents and pentoses as essential parts of nucleotides. There are two different phases in the pathway. One is irreversible oxidative phase in which glucose-6P is converted to ribulose-5P by oxidative decarboxylation, and NADPH is generated. The other is reversible non-oxidative phase in which phosphorylated sugars are interconverted to generate xylulose-5P, ribulose-5P, and ribose-5P. Phosphoribosyl pyrophosphate (PRPP) formed from ribose-5P is an activated compound used in the biosynthesis of histidine and purine/pyrimidine nucleotides. This pathway map also shows the Entner-Doudoroff pathway where 6-P-gluconate is dehydrated and then cleaved into pyruvate and glyceraldehyde-3P.

Pentose phosphate pathway (Pentose phosphate cycle) (module M00004, complete in this genome)
1. beta-D-Glucose 6-phosphate => D-Glucono-1,5-lactone 6-phosphate. beta-D-Glucose 6-phosphate + NADP+ <=> D-Glucono-1,5-lactone 6-phosphate + NADPH + H+ (R02736, EC 1.1.1.363, 1.1.1.49). Catalysed by glucose-6-phosphate 1-dehydrogenase: Noca_2538, Noca_4526. Alternatively: beta-D-Glucose 6-phosphate + NAD+ <=> D-Glucono-1,5-lactone 6-phosphate + NADH + H+ (R10907, EC 1.1.1.363). Catalysed by glucose-6-phosphate 1-dehydrogenase: Noca_2538, Noca_4526.
2. D-Glucono-1,5-lactone 6-phosphate => 6-Phospho-D-gluconate. D-Glucono-1,5-lactone 6-phosphate + H2O <=> 6-Phospho-D-gluconate (R02035, EC 3.1.1.31). Catalysed by 6-phosphogluconolactonase: Noca_2536.
3. 6-Phospho-D-gluconate => D-Ribulose 5-phosphate. 6-Phospho-D-gluconate + NADP+ <=> D-Ribulose 5-phosphate + CO2 + NADPH + H+ (R01528, EC 1.1.1.44). Catalysed by 6-phosphogluconate dehydrogenase: Noca_0003. Alternatively: 6-Phospho-D-gluconate + NAD+ <=> D-Ribulose 5-phosphate + CO2 + NADH + H+ (R10221, EC 1.1.1.343). Catalysed by 6-phosphogluconate dehydrogenase: Noca_0003.
4. D-Ribulose 5-phosphate <=> D-Xylulose 5-phosphate (R01529, EC 5.1.3.1). Catalysed by ribulose-phosphate 3-epimerase: Noca_2446.
5. From the product of step 3: D-Ribulose 5-phosphate <=> D-Ribose 5-phosphate. D-Ribose 5-phosphate <=> D-Ribulose 5-phosphate (R01056, EC 5.3.1.6). Catalysed by ribose 5-phosphate isomerase B: Noca_3483.
6. D-Ribose 5-phosphate + D-Xylulose 5-phosphate <=> Sedoheptulose 7-phosphate + D-Glyceraldehyde 3-phosphate. Sedoheptulose 7-phosphate + D-Glyceraldehyde 3-phosphate <=> D-Ribose 5-phosphate + D-Xylulose 5-phosphate (R01641, EC 2.2.1.1). Catalysed by transketolase: Noca_4222, Noca_4221, Noca_2541.
7. Sedoheptulose 7-phosphate + D-Glyceraldehyde 3-phosphate <=> D-Erythrose 4-phosphate + D-Fructose 6-phosphate (R08575, EC 2.2.1.2). Catalysed by transaldolase: Noca_1175, Noca_4869, Noca_2540.
8. D-Erythrose 4-phosphate + D-Xylulose 5-phosphate <=> D-Fructose 6-phosphate + D-Glyceraldehyde 3-phosphate. D-Fructose 6-phosphate + D-Glyceraldehyde 3-phosphate <=> D-Erythrose 4-phosphate + D-Xylulose 5-phosphate (R01067, EC 2.2.1.1). Catalysed by transketolase: Noca_4222, Noca_4221, Noca_2541.
9. D-Fructose 6-phosphate <=> alpha-D-Glucose 6-phosphate. alpha-D-Glucose 6-phosphate <=> D-Fructose 6-phosphate (R13199, EC 5.3.1.9). Catalysed by glucose-6-phosphate isomerase: Noca_2539.
10. alpha-D-Glucose 6-phosphate <=> beta-D-Glucose 6-phosphate (R02739, EC 5.3.1.9). Catalysed by glucose-6-phosphate isomerase: Noca_2539.

Further reactions
- D-Fructose 1,6-bisphosphate <=> D-Glyceraldehyde 3-phosphate. D-Fructose 1,6-bisphosphate <=> Glycerone phosphate + D-Glyceraldehyde 3-phosphate (R01068, EC 4.1.2.13). Catalysed by fructose-bisphosphate aldolase, class I: Noca_1003; fructose-bisphosphate aldolase, class II: Noca_4350.
- D-Ribose 5-phosphate <=> 5-Phospho-alpha-D-ribose 1-diphosphate. ATP + D-Ribose 5-phosphate <=> AMP + 5-Phospho-alpha-D-ribose 1-diphosphate (R01049, EC 2.7.6.1). Catalysed by ribose-phosphate pyrophosphokinase: Noca_0909.
- D-Xylulose 5-phosphate => D-Glyceraldehyde 3-phosphate. D-Xylulose 5-phosphate + Orthophosphate <=> Acetyl phosphate + D-Glyceraldehyde 3-phosphate + H2O (R01621, EC 4.1.2.9). Catalysed by xylulose-5-phosphate/fructose-6-phosphate phosphoketolase: Noca_3620.
- D-Fructose 6-phosphate <=> D-Fructose 1,6-bisphosphate. Diphosphate + D-Fructose 6-phosphate <=> Orthophosphate + D-Fructose 1,6-bisphosphate (R00764, EC 2.7.1.90). Catalysed by diphosphate-dependent phosphofructokinase: Noca_3098.
- D-Fructose 1,6-bisphosphate => D-Fructose 6-phosphate. D-Fructose 1,6-bisphosphate + H2O <=> D-Fructose 6-phosphate + Orthophosphate (R00762, EC 3.1.3.11). Catalysed by fructose-1,6-bisphosphatase II: Noca_1066.
- alpha-D-Glucose 6-phosphate <=> beta-D-Fructose 6-phosphate (R02740, EC 5.3.1.9). Catalysed by glucose-6-phosphate isomerase: Noca_2539.
- D-Gluconic acid => 6-Phospho-D-gluconate. ATP + D-Gluconic acid <=> ADP + 6-Phospho-D-gluconate (R01737, EC 2.7.1.12). Catalysed by gluconokinase: Noca_3722.
- D-Ribose <=> D-Ribose 5-phosphate. ATP + D-Ribose <=> ADP + D-Ribose 5-phosphate (R01051, EC 2.7.1.15). Catalysed by ribokinase: Noca_0545.
- alpha-D-Ribose 1-phosphate <=> D-Ribose 5-phosphate (R01057, EC 5.4.2.2). Catalysed by phosphoglucomutase: Noca_4438.
- 2-Deoxy-D-ribose 5-phosphate <=> D-Glyceraldehyde 3-phosphate. 2-Deoxy-D-ribose 5-phosphate <=> D-Glyceraldehyde 3-phosphate + Acetaldehyde (R01066, EC 4.1.2.4). Catalysed by deoxyribose-phosphate aldolase: Noca_0544, Noca_3528.
- Deoxyribose <=> 2-Deoxy-D-ribose 5-phosphate. 2-Deoxy-D-ribose 5-phosphate + ADP <=> Deoxyribose + ATP (R02750, EC 2.7.1.15). Catalysed by ribokinase: Noca_0545.

Other genes on the map
- Noca_4177: Alcohol dehydrogenase GroES domain protein [K22969; EC 1.1.1.47]

Compounds on the reference map, across all species
Pyruvate; D-Glucose; D-Fructose 6-phosphate; D-Ribose 5-phosphate; D-Glyceraldehyde 3-phosphate; 5-Phospho-alpha-D-ribose 1-diphosphate; D-Ribose; 3-Phospho-D-glycerate; D-Glucono-1,5-lactone; D-Ribulose 5-phosphate; 2-Dehydro-3-deoxy-D-gluconate; beta-D-Glucose; D-Xylulose 5-phosphate; D-Gluconic acid; D-Glycerate; D-Erythrose 4-phosphate; 6-Phospho-D-gluconate; D-Fructose 1,6-bisphosphate; D-Glyceraldehyde; alpha-D-Ribose 1-phosphate; 2-Phospho-D-glycerate; alpha-D-Glucose 6-phosphate; 2-Deoxy-D-ribose 1-phosphate; 2-Deoxy-D-ribose 5-phosphate; D-Ribose 1,5-bisphosphate; beta-D-Glucose 6-phosphate; D-Ribulose 1,5-bisphosphate; 6-Phospho-2-dehydro-D-gluconate; D-Glucono-1,5-lactone 6-phosphate; Deoxyribose; Sedoheptulose; 2-Amino-2-deoxy-D-gluconate; 2-Dehydro-3-deoxy-6-phospho-D-gluconate; Sedoheptulose 7-phosphate; D-arabino-Hex-3-ulose 6-phosphate; 2-Keto-D-gluconic acid; D-Glucosaminate-6-phosphate

Modules complete in this genome
- Pentose phosphate pathway (Pentose phosphate cycle) (M00004)
- PRPP biosynthesis, ribose-5P => PRPP (M00005)
- Pentose phosphate pathway, oxidative phase, glucose-6P => ribulose-5P (M00006)
- Pentose phosphate pathway, non-oxidative phase, fructose-6P => ribose-5P (M00007)

Related pathways
- Glycolysis / Gluconeogenesis; Pentose and glucuronate interconversions; Galactose metabolism; Purine metabolism; Pyrimidine metabolism; Histidine metabolism; Glyoxylate and dicarboxylate metabolism; Vitamin B6 metabolism
